Protein homeostasis > ubiquitin-proteasome system > 26S proteasome > 20S core particle
Brassica rapa, MapMan bin assignment (PLAZA 5.0)

Identifier: 19.2.5.1
Parent bin: Protein homeostasis > ubiquitin-proteasome system > 26S proteasome
Child terms with annotated genes: Protein homeostasis > ubiquitin-proteasome system > 26S proteasome > 20S core particle > alpha-type components (17); Protein homeostasis > ubiquitin-proteasome system > 26S proteasome > 20S core particle > beta-type components (22)

Protein homeostasis > ubiquitin-proteasome system > 26S proteasome > 20S core particle > alpha-type components (17):
BraA01t03423Z, BraA02t07268Z, BraA02t07791Z, BraA03t13619Z, BraA03t13930Z, BraA04t17627Z, BraA05t20606Z, BraA05t20676Z, BraA05t21549Z, BraA06t23308Z, BraA07t28432Z, BraA07t29512Z, BraA07t30368Z, BraA07t31941Z, BraA08t32191Z, BraA08t32589Z, BraA09t39891Z

Protein homeostasis > ubiquitin-proteasome system > 26S proteasome > 20S core particle > beta-type components (22):
- BraA02t07146Z
- BraA01t02888Z
- BraA08t33141Z
- BraA05t21489Z
- BraA09t40734Z
- BraA08t33831Z
- BraA07t30164Z
- BraA03t11858Z
- BraA08t34814Z
- BraA07t29241Z
- BraA02t08549Z
- BraA08t35172Z
- BraA09t41695Z
- BraA06t24062Z
- BraA06t24873Z
- BraA01t00949Z
- BraA03t15102Z
- BraA01t00651Z
- BraA06t27041Z
- BraA09t37525Z
- BraA04t15859Z
- BraA03t15715Z
